7-cyano-7-deazaguanine biosynthesis in Chitinophaga caeni

Class: Purine metabolism. Proteins placed by automatic annotation (unreviewed entries).

Member: 6-carboxytetrahydropterin synthase (EC 4.1.2.50). Genes: COR50_08995 (A0A291QTN7)
  7,8-dihydroneopterin 3'-triphosphate + H2O = 6-carboxy-5,6,7,8-tetrahydropterin + triphosphate + acetaldehyde + 2 H(+) [RHEA:27966]
Member: 7-carboxy-7-deazaguanine synthase (EC 4.3.99.3). Genes: queE (COR50_09100, A0A291R0X3)
  6-carboxy-5,6,7,8-tetrahydropterin + H(+) = 7-carboxy-7-carbaguanine + NH4(+) [RHEA:27974]
